Organism: Rickenella mellea. Proteins placed by automatic annotation (unreviewed entries).

Other members. Genes: BD410DRAFT_39649 (A0A4V3AZN4)

Pathway: 7,8-dihydroneopterin triphosphate biosynthesis (cofactor biosynthesis) in Rickenella mellea.
